One subsystem of AGORA2 Proteus vulgaris CSUR P1868, a genome-scale metabolic model of Proteus vulgaris CSUR P1868, version 2.01: 22 reactions and 14 genes.
Reactions are grouped by the subsystem they have in other AGORA2 strains.

- 2-Octaprenyl-3-methyl-6-methoxy-1,4-benzoquinone + NADPH + O2 -> H2O + NADP+ + 2-Octaprenyl-3-methyl-5-hydroxy-6-methoxy-1,4-benzoquinone in the cytoplasm. oxidoreductase (EC 1.14.13.-), encoded by Proteus_vulgaris_CSUR_P1868__.RAST.CDS.2844.
- S-Adenosyl-L-methionine + 2-Octaprenyl-3-methyl-5-hydroxy-6-methoxy-1,4-benzoquinone <-> S-Adenosyl-L-homocysteine + Ubiquinone-8 in the cytoplasm. 3-demethylubiquinone-9 3-o-methyltransferase (EC 2.1.1.64), encoded by Proteus_vulgaris_CSUR_P1868__.RAST.CDS.786.
- chorismate -> 4-hydroxybenzoate + Pyruvate in the cytoplasm. Chorismate pyruvate lyase (EC 4.1.3.40), encoded by Proteus_vulgaris_CSUR_P1868__.RAST.CDS.3695.
- 4-hydroxybenzoate + all-trans-Octaprenyl diphosphate -> 3-Octaprenyl-4-hydroxybenzoate + Diphosphate in the cytoplasm. Hydroxybenzoate octaprenyltransferase (EC 2.5.1.39), encoded by Proteus_vulgaris_CSUR_P1868__.RAST.CDS.3694.
- 3-Octaprenyl-4-hydroxybenzoate + H+ -> 2-Octaprenylphenol + CO2 in the cytoplasm. Octaprenyl-hydroxybenzoate decarboxylase (EC 4.1.1.-), encoded by Proteus_vulgaris_CSUR_P1868__.RAST.CDS.1891 or Proteus_vulgaris_CSUR_P1868__.RAST.CDS.835.
- 2-Octaprenylphenol + H+ + NADPH + O2 -> 2-Octaprenyl-6-hydroxyphenol + H2O + NADP+ in the cytoplasm. R04987 (EC 1.14.13.-), encoded by Proteus_vulgaris_CSUR_P1868__.RAST.CDS.1897.
- 2-Octaprenyl-6-hydroxyphenol + S-Adenosyl-L-methionine -> 2-Octaprenyl-6-methoxyphenol + S-Adenosyl-L-homocysteine + H+ in the cytoplasm. 2-octaprenyl-6-hydroxyphenol methylase (EC 2.1.1.222, 2.1.1.64), encoded by Proteus_vulgaris_CSUR_P1868__.RAST.CDS.786.
- 2-Octaprenyl-6-methoxyphenol + O2 -> 2-Octaprenyl-6-methoxy-1,4-benzoquinone + H2O in the cytoplasm. 2-octaprenyl-6-methoxyphenol hydroxylase (EC 1.14.13.-), encoded by Proteus_vulgaris_CSUR_P1868__.RAST.CDS.1568.
- 2-Octaprenyl-6-methoxyphenol + 2 ATP + 3 H2O + NAD+ -> 2-Octaprenyl-6-methoxy-1,4-benzoquinol + 2 ADP + 3 H+ + NADH + 2 phosphate in the cytoplasm. 2-octaprenyl-6-methoxyphenol hydroxylase (anaerobic) (EC 1.14.13.-), no gene assigned.
- 2-Octaprenyl-6-methoxy-1,4-benzoquinol + S-Adenosyl-L-methionine -> 2-Octaprenyl-3-methyl-6-methoxy- 1,4-benzoquinol + S-Adenosyl-L-homocysteine + H+ in the cytoplasm. 2-Octaprenyl-6-methoxy-benzoquinol methylase (EC 2.1.1.201), no gene assigned.
- 2-Octaprenyl-3-methyl-6-methoxy- 1,4-benzoquinol + 2 ATP + 3 H2O + NAD+ -> 2-Octaprenyl-3-methyl-5-hydroxy-6-methoxy-1,4-benzoquinol + 2 ADP + 3 H+ + NADH + 2 phosphate in the cytoplasm. 2-Octaprenyl-3-methyl-6-methoxy-1,4-benzoquinol hydroxylase (anaerobic) (EC 1.14.13.-), no gene assigned.
- 2-Octaprenyl-3-methyl-5-hydroxy-6-methoxy-1,4-benzoquinol + S-Adenosyl-L-methionine -> S-Adenosyl-L-homocysteine + H+ + Ubiquinol-8 in the cytoplasm. 3-Dimethylubiquinonol 3-methyltransferase (EC 2.1.1.64), no gene assigned.
- 2-Octaprenylphenol + 2 ATP + 3 H2O + NAD+ -> 2-Octaprenyl-6-hydroxyphenol + 2 ADP + 3 H+ + NADH + 2 phosphate in the cytoplasm. 2-Octaprenylphenol hydroxylase (anaerobic), no gene assigned.
- chorismate <-> Isochorismate in the cytoplasm. isochorismate synthase (EC 5.4.99.6), encoded by Proteus_vulgaris_CSUR_P1868__.RAST.CDS.799 or Proteus_vulgaris_CSUR_P1868__.RAST.CDS.799.
- 2-Oxoglutarate + H+ + Isochorismate -> 2-Succinyl-5-enolpyruvyl-6-hydroxy-3-cyclohexene-1-carboxylate + CO2 in the cytoplasm. 2-succinyl-5-enolpyruvyl-6-hydroxy-3-cyclohexene-1-carboxylic-acid synthase (EC 2.2.1.9), encoded by Proteus_vulgaris_CSUR_P1868__.RAST.CDS.798.
- 2-Succinyl-5-enolpyruvyl-6-hydroxy-3-cyclohexene-1-carboxylate -> 2-Succinyl-6-hydroxy-2,4-cyclohexadiene-1-carboxylate + Pyruvate in the cytoplasm. 2-succinyl-6-hydroxy-2,4-cyclohexadiene-1-carboxylate synthase (EC 4.2.99.20), encoded by Proteus_vulgaris_CSUR_P1868__.RAST.CDS.797.
- 2-Succinyl-6-hydroxy-2,4-cyclohexadiene-1-carboxylate -> H2O + o-Succinylbenzoate in the cytoplasm. O-succinylbenzoate-CoA synthase (EC 4.2.1.-), encoded by Proteus_vulgaris_CSUR_P1868__.RAST.CDS.795.
- ATP + CoA + o-Succinylbenzoate -> AMP + Diphosphate + O-Succinylbenzoyl-CoA in the cytoplasm. o-succinylbenzoate-CoA ligase (EC 6.2.1.26), encoded by Proteus_vulgaris_CSUR_P1868__.RAST.CDS.794.
- H+ + O-Succinylbenzoyl-CoA -> 1,4-Dihydroxy-2-naphthoyl-CoA + H2O in the cytoplasm. 1,4-dihydroxy-2-naphthoyl-CoA synthase, encoded by Proteus_vulgaris_CSUR_P1868__.RAST.CDS.796.
- O-Succinylbenzoyl-CoA -> CoA + 1,4-Dihydroxy-2-naphthoate in the cytoplasm. naphthoate synthase (EC 4.1.3.36), encoded by Proteus_vulgaris_CSUR_P1868__.RAST.CDS.796.
- 1,4-Dihydroxy-2-naphthoate + H+ + all-trans-Octaprenyl diphosphate -> 2-Demethylmenaquinol 8 + CO2 + Diphosphate in the cytoplasm. 1,4-dihydroxy-2-naphthoate octaprenyltransferase (EC 2.5.1.74), no gene assigned.
- 2-Demethylmenaquinol 8 + S-Adenosyl-L-methionine -> S-Adenosyl-L-homocysteine + H+ + Menaquinol 8 in the cytoplasm. S-adenosylmethione:2-demthylmenaquinole methyltransferase (menaquinone 8) (EC 2.1.1.163), no gene assigned.

Subsystem: Ubiquinone and other terpenoid-quinone biosynthesis